Organism: Nocardia fluminea. Proteins placed by automatic annotation (unreviewed entries).

Sub-pathway: pyridoxine 5'-phosphate from D-erythrose 4-phosphate
Step 3 of 5: phosphoserine transaminase (EC 2.6.1.52). Genes: serC (ATK86_2332, A0A2N3V8N7)
  O-phospho-L-serine + 2-oxoglutarate = 3-phosphooxypyruvate + L-glutamate [RHEA:14329]
  4-(phosphooxy)-L-threonine + 2-oxoglutarate = (R)-3-hydroxy-2-oxo-4-phosphooxybutanoate + L-glutamate [RHEA:16573]

Pathway: pyridoxine 5'-phosphate biosynthesis (cofactor biosynthesis) in Nocardia fluminea.
